Cofactor and Prosthetic Group Biosynthesis in Psychromonas sp. CNPT3
Subsystem of KBase model GCF_000153405.2, a genome-scale metabolic model of Psychromonas sp. CNPT3. It holds 6 reactions and 5 genes.
The model file names no subsystems; reactions are grouped by the subsystem or pathway that their identifiers have in BiGG, VMH, KEGG or MetaCyc, so a group may be only a fragment of its pathway.

reaction | equation | compartment | EC | gene rule | PMID
Biotin synthase | S-Adenosyl-L-methionine + S + Dethiobiotin => L-Methionine + H+ + BIOT + 5'-Deoxyadenosine | cytosol | 2.8.1.6 | PCNPT3_RS06265 | -
2C-methyl-D-erythritol 2,4 cyclodiphosphate dehydratase | NADH + H+ + 2-C-methyl-D-erythritol2-4-cyclodiphosphate => H2O + NAD + 1-Hydroxy-2-methyl-2-butenyl 4-diphosphate | cytosol | - | PCNPT3_RS03775 | -
protoporphyrinogen oxidase (anaerobic) | 3 Fumarate + ProtoporphyrinogenIX <=> 3 Succinate + Protoporphyrin | cytosol | 1.3.3.4 | PCNPT3_RS13035 | -
thiazole phosphate synthesis | ATP + L-Tyrosine + L-Cysteine + 1-deoxy-D-xylulose5-phosphate => H2O + CO2 + PPi + AMP + L-Alanine + 2 H+ + 4-Methyl-5--2-phosphoethyl-thiazole + 4-Hydroxy-benzylalcohol | cytosol | - | PCNPT3_RS11720 and PCNPT3_RS11710 | -
4-amino-2-methyl-5-phosphomethylpyrimidine synthetase | H2O + NAD + AIR => NADH + 2 Formate + 4 H+ + 4-Amino-5-phosphomethyl-2-methylpyrimidine | cytosol | - | - | -
S-adenosylmethione:2-demethylmenaquinone methyltransferase | S-Adenosyl-L-methionine + 2-Demethylmenaquinone 8 => S-Adenosyl-homocysteine + H+ + Menaquinone 8 | cytosol | - | - | -